Organism: Chara braunii
Source: MapMan bin assignment (PLAZA 5.0)

Biogenesis factor (2):
CBR_g70744, CBR_g34005

Structural protein (18):
CBR_g23894, CBR_g23895, CBR_g26385, CBR_g30795, CBR_g31675, CBR_g32311, CBR_g3679, CBR_g44500, CBR_g49358, CBR_g49359, CBR_g51971, CBR_g53547, CBR_g55162, CBR_g56392, CBR_g56629, CBR_g56632, CBR_g56633, CBR_g56635

Peroxygenase (3):
CBR_g16885, CBR_g16887, CBR_g27762

Dehydrogenase (3):
CBR_g34613, CBR_g3773, CBR_g55384

Factor (1):
CBR_g36719

Factor (2):
CBR_g67200 CBR_g39370

MapMan bin: Lipid metabolism > lipid droplet-associated activities
Identifier: 5.9
Parent bin: Lipid metabolism
Child terms with annotated genes: Lipid metabolism > lipid droplet-associated activities > lipid droplet biogenesis factor (SEIPIN) (2); Lipid metabolism > lipid droplet-associated activities > lipid droplet structural protein (OLEOSIN/OLO) (18); Lipid metabolism > lipid droplet-associated activities > peroxygenase (CALEOSIN/CLO/PXG) (3); Lipid metabolism > lipid droplet-associated activities > dehydrogenase (STEROLEOSIN/SLO/HSD) (3); Lipid metabolism > lipid droplet-associated activities > associated factor (LDAP) (1); Lipid metabolism > lipid droplet-associated activities > associated factor (OBAP) (2)
